Organism: Oryza alta
Source: MapMan bin assignment (PLAZA 5.0)

Genes assigned to this bin (14):
GWHGAZTO002384 GWHGAZTO006442 GWHGAZTO019103 GWHGAZTO022876 GWHGAZTO026402 GWHGAZTO027574 GWHGAZTO032631 GWHGAZTO052261 GWHGAZTO054791 GWHGAZTO058785 GWHGAZTO076314 GWHGAZTO077431 GWHGAZTO081669 GWHGAZTO098672

MapMan bin: Protein modification > phosphorylation > TKL protein kinase superfamily > RLCK-VIII receptor-like protein kinase families > receptor-like protein kinase (RLCK-VIII)
Identifier: 18.4.1.38.1
Parent bin: Protein modification > phosphorylation > TKL protein kinase superfamily > RLCK-VIII receptor-like protein kinase families
